Gene set: KEGG_NAD+_DIPHOSPHATASE
Species: Populus trichocarpa
Database: PlantGSEA
Description: NAD+ diphosphatase

Genes (2):
- Potri.006G154200
- Potri.018G070400
